Propanoate metabolism in Coprobacter fastidiosus NSB1
Subsystem of AGORA2 Coprobacter fastidiosus NSB1, a genome-scale metabolic model of Coprobacter fastidiosus NSB1, version 2.01. It holds 5 reactions and 8 genes.

reaction | equation | compartment | EC | gene rule | PMID
Acetoacetyl Coenzyme A:Acetate Coa-Transferase | Acetoacetate + ATP + CoA => Acetoacetyl-CoA + AMP + Diphosphate | cytosol | 6.2.1.16 | unknown gene and (NSB1T_RS19670 or NSB1T_RS28555 or NSB1T_RS24595 or NSB1T_RS26210) | -
Methylmalonyl-CoA mutase | Succinyl-CoA <=> (R)-methylmalonyl-CoA(5-) | cytosol | 5.4.99.2 | NSB1T_RS24210 | -
methylmalonyl-CoA epimerase | (R)-methylmalonyl-CoA(5-) <=> (S)-methylmalonyl-CoA(5-) | cytosol | 5.1.99.1 | NSB1T_RS23470 | -
Phosphate acetyltransferase | phosphate + Propanoyl-CoA => CoA + Propanoyl phosphate | cytosol | 2.3.1.8 | NSB1T_RS28250 | -
Propionate kinase | ADP + Propanoyl phosphate <=> ATP + Propionate | cytosol | 2.7.2.1 | NSB1T_RS28245 | -

Genes: NSB1T_RS19670, NSB1T_RS28555, NSB1T_RS24595, NSB1T_RS26210, NSB1T_RS23470, NSB1T_RS24210, NSB1T_RS28245, NSB1T_RS28250